# Pinene, camphor and geraniol degradation - Acinetobacter bereziniae
KEGG pathway aber00907
Organism: Acinetobacter bereziniae (Prokaryotes > Bacteria > other Gammaproteobacteria > Acinetobacter)
The steps and any description are KEGG's general ones. This genome's genes are matched to them by orthology.
Class: Metabolism > Metabolism of terpenoids and polyketides

Reactions
  Geraniol => Geranial. Geraniol + NADP+ <=> Geranial + NADPH + H+ (R03581, EC 1.1.1.183). Catalysed by alcohol/geraniol dehydrogenase (NADP+): BSR55_20885.
  Geranoyl-CoA => 3-(4-Methylpent-3-en-1-yl)pent-2-enedioyl-CoA. ATP + Geranoyl-CoA + HCO3- <=> ADP + Orthophosphate + 3-(4-Methylpent-3-en-1-yl)pent-2-enedioyl-CoA (R03494, EC 6.4.1.5). Catalysed by geranyl-CoA carboxylase alpha subunit: BSR55_18360; geranyl-CoA carboxylase beta subunit: BSR55_18375.
  3-(4-Methylpent-3-en-1-yl)pent-2-enedioyl-CoA => 3-Hydroxy-3-(4-methylpent-3-en-1-yl)glutaryl-CoA. 3-Hydroxy-3-(4-methylpent-3-en-1-yl)glutaryl-CoA <=> 3-(4-Methylpent-3-en-1-yl)pent-2-enedioyl-CoA + H2O (R03493, EC 4.2.1.57). Catalysed by isohexenylglutaconyl-CoA hydratase: BSR55_18365.
  7-Methyl-3-oxo-6-octenoyl-CoA => 5-Methylhex-4-enoyl-CoA. 7-Methyl-3-oxo-6-octenoyl-CoA + CoA <=> 5-Methylhex-4-enoyl-CoA + Acetyl-CoA (R08091, EC 2.3.1.16). Catalysed by acetyl-CoA acyltransferase: fadA (BSR55_19745).
  (2E)-5-Methylhexa-2,4-dienoyl-CoA => 3-Hydroxy-5-methylhex-4-enoyl-CoA. (2E)-5-Methylhexa-2,4-dienoyl-CoA + H2O <=> 3-Hydroxy-5-methylhex-4-enoyl-CoA (R08093, EC 4.2.1.17). Catalysed by enoyl-CoA hydratase: BSR55_10730, BSR55_10890; 3-hydroxyacyl-CoA dehydrogenase / enoyl-CoA hydratase / 3-hydroxybutyryl-CoA epimerase: BSR55_18085; 3-hydroxyacyl-CoA dehydrogenase / enoyl-CoA hydratase / 3-hydroxybutyryl-CoA epimerase / enoyl-CoA isomerase: BSR55_19740.
  3-Hydroxy-5-methylhex-4-enoyl-CoA => 5-Methyl-3-oxo-4-hexenoyl-CoA. 3-Hydroxy-5-methylhex-4-enoyl-CoA + NAD+ <=> 5-Methyl-3-oxo-4-hexenoyl-CoA + NADH + H+ (R08094, EC 1.1.1.35). Catalysed by 3-hydroxyacyl-CoA dehydrogenase / enoyl-CoA hydratase / 3-hydroxybutyryl-CoA epimerase: BSR55_18085; 3-hydroxyacyl-CoA dehydrogenase / enoyl-CoA hydratase / 3-hydroxybutyryl-CoA epimerase / enoyl-CoA isomerase: BSR55_19740.
  5-Methyl-3-oxo-4-hexenoyl-CoA => 3-Methylcrotonyl-CoA. 5-Methyl-3-oxo-4-hexenoyl-CoA + CoA <=> 3-Methylcrotonyl-CoA + Acetyl-CoA (R08095, EC 2.3.1.16). Catalysed by acetyl-CoA acyltransferase: fadA.
  cis-2-Methyl-5-isopropylhexa-2,5-dienoyl-CoA => 3-Hydroxy-2,6-dimethyl-5-methylene-heptanoyl-CoA. cis-2-Methyl-5-isopropylhexa-2,5-dienoyl-CoA + H2O <=> 3-Hydroxy-2,6-dimethyl-5-methylene-heptanoyl-CoA (R06411, EC 4.2.1.17). Catalysed by enoyl-CoA hydratase: BSR55_10730, BSR55_10890; 3-hydroxyacyl-CoA dehydrogenase / enoyl-CoA hydratase / 3-hydroxybutyryl-CoA epimerase: BSR55_18085; 3-hydroxyacyl-CoA dehydrogenase / enoyl-CoA hydratase / 3-hydroxybutyryl-CoA epimerase / enoyl-CoA isomerase: BSR55_19740.
  trans-2-Methyl-5-isopropylhexa-2,5-dienoyl-CoA => 3-Hydroxy-2,6-dimethyl-5-methylene-heptanoyl-CoA. trans-2-Methyl-5-isopropylhexa-2,5-dienoyl-CoA + H2O <=> 3-Hydroxy-2,6-dimethyl-5-methylene-heptanoyl-CoA (R06412, EC 4.2.1.17). Catalysed by enoyl-CoA hydratase: BSR55_10730, BSR55_10890; 3-hydroxyacyl-CoA dehydrogenase / enoyl-CoA hydratase / 3-hydroxybutyryl-CoA epimerase: BSR55_18085; 3-hydroxyacyl-CoA dehydrogenase / enoyl-CoA hydratase / 3-hydroxybutyryl-CoA epimerase / enoyl-CoA isomerase: BSR55_19740.
  Nerol => cis-Citral. Nerol + NADP+ <=> cis-Citral + NADPH + H+ (R08083, EC 1.1.1.183). Catalysed by alcohol/geraniol dehydrogenase (NADP+): BSR55_20885.
  Links (R)-(+)-Citronellal and Citronellate. (R)-(+)-Citronellal + NAD+ + H2O <=> Citronellate + NADH + H+ (R08087, EC 1.2.1.-). Catalysed by citronellol/citronellal dehydrogenase: BSR55_18380; citronellol/citronellal dehydrogenase: BSR55_13680.
  Citronellate => Citronellyl-CoA. Citronellate + CoA + ATP <=> Citronellyl-CoA + AMP + Diphosphate (R08088, EC 6.2.1.-). Catalysed by citronellyl-CoA synthetase: BSR55_18995.
  Citronellyl-CoA => Geranoyl-CoA. Citronellyl-CoA + Acceptor <=> Geranoyl-CoA + Reduced acceptor (R08089, EC 1.3.99.-). Catalysed by citronellyl-CoA dehydrogenase: BSR55_18370.
  Links (S)-(-)-Citronellal and Citronellate. (S)-(-)-Citronellal + NAD+ + H2O <=> Citronellate + NADH + H+ (R08096, EC 1.2.1.-). Catalysed by citronellol/citronellal dehydrogenase: BSR55_18380; citronellol/citronellal dehydrogenase: BSR55_13680.
  Links beta-Citronellol and (R)-(+)-Citronellal. beta-Citronellol + NAD+ <=> (R)-(+)-Citronellal + NADH + H+ (R10125, EC 1.1.1.-). Catalysed by citronellol/citronellal dehydrogenase: BSR55_18380; citronellol/citronellal dehydrogenase: BSR55_13680.
  Links (-)-Citronellol and (S)-(-)-Citronellal. (-)-Citronellol + NAD+ <=> (S)-(-)-Citronellal + NADH + H+ (R10126, EC 1.1.1.-). Catalysed by citronellol/citronellal dehydrogenase: BSR55_18380; citronellol/citronellal dehydrogenase: BSR55_13680.

Compounds on the reference map, across all species
Acetyl-CoA; 2-Methylpropanoyl-CoA; (+)-Camphor; (-)-Camphor; 3-(4-Methylpent-3-en-1-yl)pent-2-enedioyl-CoA; Geranial; Geraniol; Geranoyl-CoA; alpha-Pinene-oxide; 5-Oxo-1,2-campholide; (+)-Bornane-2,5-dione; 3-Methylcrotonyl-CoA; (+)-exo-5-Hydroxycamphor; (Z)-2-Methyl-5-isopropylhexa-2,5-dienal; 3-Hydroxy-3-(4-methylpent-3-en-1-yl)glutaryl-CoA; [(1R)-2,2,3-Trimethyl-5-oxocyclopent-3-enyl]acetyl-CoA; cis-Citral; (R)-(+)-Citronellal; beta-Citronellol; Nerol; alpha-Pinene; Pinocarvone; (S)-(-)-Citronellal; (-)-Citronellol; Myrtenol; Myrtenal; Myrtenic acid; Pinocarveol; trans-2-Methyl-5-isopropylhexa-2,5-dienal; trans-2-Methyl-5-isopropylhexa-2,5-dienoic acid; cis-2-Methyl-5-isopropylhexa-2,5-dienoic acid; trans-2-Methyl-5-isopropylhexa-2,5-dienoyl-CoA; cis-2-Methyl-5-isopropylhexa-2,5-dienoyl-CoA; 3-Hydroxy-2,6-dimethyl-5-methylene-heptanoyl-CoA; 2,6-Dimethyl-5-methylene-3-oxo-heptanoyl-CoA; 3-Isopropylbut-3-enoyl-CoA; 3-Isopropyl-3-butenoic acid; Geranic acid; Citronellate; Citronellyl-CoA; trans-Geranyl-CoA; 7-Methyl-3-oxo-6-octenoyl-CoA; (2E)-5-Methylhexa-2,4-dienoyl-CoA; 3-Hydroxy-5-methylhex-4-enoyl-CoA; 5-Methylhex-4-enoyl-CoA; 5-Methyl-3-oxo-4-hexenoyl-CoA; [(1R)-2,2,3-Trimethyl-5-oxocyclopent-3-enyl]acetate; Bornane-2,6-dione; [(2R)-3,3,4-Trimethyl-6-oxo-3,6-dihydro-1H-pyran-2-yl]acetyl-CoA; (+)-6-exo-Hydroxycamphor; (+)-6-endo-Hydroxycamphor; [(1S)-4-Hydroxy-2,2,3-trimethylcyclopent-3-enyl]acetate; (-)-Bornane-2,5-dione; (-)-5-Oxo-1,2-campholide; (-)-3-exo-Hydroxycamphor

Related pathways
  Valine, leucine and isoleucine degradation; Limonene degradation
